Organism: Micromonospora krabiensis. Proteins placed by automatic annotation (unreviewed entries).

Sub-pathway: 1-deoxy-D-xylulose 5-phosphate from D-glyceraldehyde 3-phosphate and pyruvate
Step 1 of 1: 1-deoxy-D-xylulose-5-phosphate synthase (EC 2.2.1.7). Genes: dxs (GA0070620_1493, A0A1C3N0C5), dxs (GA0070620_2677, A0A1C3N3L8)
  D-glyceraldehyde 3-phosphate + pyruvate + H(+) = 1-deoxy-D-xylulose 5-phosphate + CO2 [RHEA:12605]

Pathway: 1-deoxy-D-xylulose 5-phosphate biosynthesis (metabolic intermediate biosynthesis) in Micromonospora krabiensis.
